Organism: Mus musculus (translated from human by orthology)
Evidence: text mining, prediction, high-throughput screens or automatic expansion of pathway diagrams; not curated as such by hand

Text-mined or predicted regulation:
1. Rxrb (Retinoic acid receptor RXR-beta) regulates transcription of [this gene product] [FANTOM4, DoRothEA confidence D; PMID 10965896]
2. Thra (Thyroid hormone receptor alpha) regulates transcription of [this gene product] [FANTOM4, DoRothEA confidence D; PMID 10965896]
3. Transcription factors without a cited paper, each regulates transcription of [this gene product]: Arid2, Bcl6, Bhlhe40, Cebpd, Cebpg, Creb1, E2f4, E2f6, Elf1, Etv1, Etv4, Hmgn3, Hnf4g, Irf1, Kdm5b, Klf1, Klf5, Klf9, Max, Maz, Mbd1, Mbd3, Mnt, Mxi1, Mycn, Mynn, Neurod1, Nfe2l2, Nr1h2, Pax5, Prdm14, Setdb1, Smad1, Sox13, Sp1, Srf, Tbp, Tfap4, Yy1, Zbtb7a, Zeb1, Zhx1, Zhx2, Zkscan1, Znf740 [ReMap, DoRothEA confidence D]; Atf4 [JASPAR, ReMap, DoRothEA confidence C]; Cebpa, E2f1, Esr1, Fos, Foxa1, Gata3, Hnf4a, Mitf, Tfap2c, Znf263 [PAZAR, DoRothEA confidence D]; Cebpb [ENCODE-proximal]; Ctcf [HOCOMOCO, PAZAR, DoRothEA confidence C]; Egr1, Vdr [PAZAR, ReMap, DoRothEA confidence B]

Target: Cbx4
Identifier: O55187
Protein name: E3 SUMO-protein ligase CBX4